Phytohormone action > abscisic acid > perception and signalling > signal transducer (AIP2)
Vaccinium macrocarpon, MapMan bin assignment (PLAZA 5.0)

Identifier: 11.1.2.2
Parent bin: Phytohormone action > abscisic acid > perception and signalling

Genes assigned to this bin (1):
- vmacro16415
